Organism: Trochodendron aralioides
Source: MapMan bin assignment (PLAZA 5.0)

Genes assigned to this bin (1):
- TAR636G2703

MapMan bin: Protein modification > lipidation > glycophosphatidylinositol (GPI) anchor addition > GPI pre-assembly > phosphodiesterase (PIG-O)
Identifier: 18.3.4.1.8
Parent bin: Protein modification > lipidation > glycophosphatidylinositol (GPI) anchor addition > GPI pre-assembly
